Organism: Zea mays
Source: MapMan bin assignment (PLAZA 5.0)

Genes assigned to this bin (1):
- LOC103639629 (probable helicase CHR10)

MapMan bin: Chromatin organisation > nucleosome remodeling > ALC1 chromatin remodeling complex > ATPase component ALC1
Identifier: 12.4.5.1
Parent bin: Chromatin organisation > nucleosome remodeling > ALC1 chromatin remodeling complex
